Oxalate degradation in Collimonas fungivorans Ter331

Class: Metabolic intermediate degradation. Proteins placed by automatic annotation (unreviewed entries).

Sub-pathway: CO(2) and formate from oxalate
Step 1 of 2: formyl-CoA transferase (EC 2.8.3.16). Genes: frc (CFU_2017, G0A8Y5), frc (CFU_2019, G0ABP4)
  formyl-CoA + oxalate = oxalyl-CoA + formate [RHEA:16545]
